Organism: Bubalus bubalis. Proteins placed by automatic annotation (unreviewed entries).

Member: cholesterol monooxygenase (side-chain-cleaving) (EC 1.14.15.6). Genes: p450scc (Q1RP90)
  6 reduced [adrenodoxin] + cholesterol + 3 O2 + 6 H(+) = 4-methylpentanal + pregnenolone + 6 oxidized [adrenodoxin] + 4 H2O [RHEA:35739]
  2 reduced [adrenodoxin] + cholesterol + O2 + 2 H(+) = (22R)-hydroxycholesterol + 2 oxidized [adrenodoxin] + H2O [RHEA:34335]
  (20R,22R)-20,22-dihydroxycholesterol + 2 reduced [adrenodoxin] + O2 + 2 H(+) = 4-methylpentanal + pregnenolone + 2 oxidized [adrenodoxin] + 2 H2O [RHEA:34343]

Pathway: C21-steroid hormone metabolism (lipid metabolism) in Bubalus bubalis.
